Organism: Cytobacillus dafuensis. Proteins placed by automatic annotation (unreviewed entries).

Sub-pathway: L-kynurenine from L-tryptophan
Step 1 of 2: tryptophan 2,3-dioxygenase (EC 1.13.11.11). Genes: kynA (FSZ17_07275, A0A5B8Z200)
  L-tryptophan + O2 = N-formyl-L-kynurenine [RHEA:24536]
Step 2 of 2: arylformamidase (EC 3.5.1.9). Genes: kynB (FSZ17_07280, A0A5B8Z448)
  N-formyl-L-kynurenine + H2O = L-kynurenine + formate + H(+) [RHEA:13009]

Pathway: L-tryptophan degradation via kynurenine pathway (amino-acid degradation) in Cytobacillus dafuensis.
